Glutamine biosynthesis in Parasaccharibacter apium G7 7 3c

Genome GCF_002079945.1 (Alphaproteobacteria); 5 of 6 orthologous groups present.

- GlnA, Glutamine synthetase (COG0174; EC 6.3.1.2): B6V90_RS00765 (WP_043559209.1, 486 aa)
  L-glutamate + NH4(+) + ATP = L-glutamine + ADP + phosphate + H(+)
- GltB1, Glutamate synthase domain 1 (COG0067; EC 1.4.1.13): B6V90_RS06200 (WP_232317293.1, 1516 aa)
  2 L-glutamate + NADP(+) = L-glutamine + 2-oxoglutarate + NADPH + H(+)
- GltB2, Glutamate synthase domain 2 (COG0069; EC 1.4.1.13): B6V90_RS06200 (WP_232317293.1, 1516 aa)
  2 L-glutamate + NADP(+) = L-glutamine + 2-oxoglutarate + NADPH + H(+)
- GltB3, Glutamate synthase domain 3 (COG0070; EC 1.4.1.13): B6V90_RS06200 (WP_232317293.1, 1516 aa)
  2 L-glutamate + NADP(+) = L-glutamine + 2-oxoglutarate + NADPH + H(+)
- GltD, NADPH-dependent glutamate synthase small chain (COG0493; EC 1.4.1.13): B6V90_RS06195 (WP_081563025.1, 476 aa)
  2 L-glutamate + NADP(+) = L-glutamine + 2-oxoglutarate + NADPH + H(+)
Not found in this genome: GdhA (COG0334)
